Organism: secondary endosymbiont of Trabutina mannipara. Proteins placed by automatic annotation (unreviewed entries).

Sub-pathway: L-tryptophan from chorismate
Step 1 of 5: anthranilate synthase (EC 4.1.3.27). Genes: trpE (TRABTM_A_00120, A0A1C3L3P8)
  chorismate + L-glutamine = anthranilate + pyruvate + L-glutamate + H(+) [RHEA:21732]
Step 4 of 5: indole-3-glycerol-phosphate synthase (EC 4.1.1.48); phosphoribosylanthranilate isomerase (EC 5.3.1.24). Genes: trpC (TRABTM_A_00140, A0A1C3L3N9)
  1-(2-carboxyphenylamino)-1-deoxy-D-ribulose 5-phosphate + H(+) = (1S,2R)-1-C-(indol-3-yl)glycerol 3-phosphate + CO2 + H2O [RHEA:23476]
  N-(5-phospho-beta-D-ribosyl)anthranilate = 1-(2-carboxyphenylamino)-1-deoxy-D-ribulose 5-phosphate [RHEA:21540]
Step 5 of 5: tryptophan synthase (EC 4.2.1.20). Genes: trpA (TRABTM_A_00160, A0A1C3L3N4), trpB (TRABTM_A_00150, A0A1C3L3W0)
  (1S,2R)-1-C-(indol-3-yl)glycerol 3-phosphate + L-serine = D-glyceraldehyde 3-phosphate + L-tryptophan + H2O [RHEA:10532]

Pathway: L-tryptophan biosynthesis (amino-acid biosynthesis) in secondary endosymbiont of Trabutina mannipara.
